PpGpp biosynthesis in Vagococcus fessus

Class: Purine metabolism. Proteins placed by automatic annotation (unreviewed entries).

Sub-pathway: ppGpp from GTP
Step 1 of 2: GTP diphosphokinase (EC 2.7.6.5). Genes: CBF31_10385 (A0A430A4G6)
  GTP + ATP = guanosine 3'-diphosphate 5'-triphosphate + AMP [RHEA:22088]

Not placed at a step:
Other members. Genes: CBF31_06430 (A0A430A8A8), CBF31_07320 (A0A430A8Y2)
